2775496.3 (emmamglass/ProbioticsAndWomensHealth): Exchange and demand reactions
Organism: Mycobacterium senriense
43 reactions.

Boundary reactions, extracellular, both ways: L-Methionine; Na+; Isocitrate; Folate; Thiamin; Citrate; Phosphate; Mn2+; Nicotinamide; L-Phenylalanine; BIOT; L-Tyrosine; Co2+; Ca2+; Fe2+; Oxaloacetate; Choline; Pyridoxol; K+; L-Leucine; Mg; L-Tryptophan; Cl-; Riboflavin; H2O; H+; L-Alanine; L-Arginine; L-Asparagine; L-Aspartate; L-Cysteine; L-Glutamine; L-Glutamate; Glycine; L-Histidine; L-Isoleucine; L-Lysine; L-Proline; L-Serine; L-Threonine; L-Valine; D-Glucose.

Boundary reactions, cytosol, leaves the system: Biomass.